Cell cycle organisation > organelle division > plastid division > FtsZ ring placement > assembly factor (MinE)
Vaccinium macrocarpon, MapMan bin assignment (PLAZA 5.0)

Identifier: 13.6.1.2.3
Parent bin: Cell cycle organisation > organelle division > plastid division > FtsZ ring placement

Genes assigned to this bin (1):
- vmacro01339
